Organism: Basfia succiniciproducens JF4016, genome GCF_011455875.1 (Gammaproteobacteria); 11 of 12 orthologous groups of one pathway present.

- ArgA, N-acetylglutamate synthase (COG1246; EC 2.3.1.1): A4G13_RS01600 (WP_011199933.1, 439 aa)
  L-glutamate + acetyl-CoA = N-acetyl-L-glutamate + CoA + H(+)
- ArgB, N-acetylglutamate kinase (COG0548; EC 2.7.2.8): A4G13_RS01600 (WP_011199933.1, 439 aa), A4G13_RS09705 (WP_011199418.1, 257 aa)
  N-acetyl-L-glutamate + ATP = N-acetyl-L-glutamyl 5-phosphate + ADP
- ArgC, N-acetyl-gamma-glutamylphosphate reductase (COG0002; EC 1.2.1.38): A4G13_RS09700 (WP_011199417.1, 336 aa)
  N-acetyl-L-glutamate 5-semialdehyde + phosphate + NADP(+) = N-acetyl-L-glutamyl 5-phosphate + NADPH + H(+)
- ArgD, Acetylornithine aminotransferase (COG0160; EC 2.6.1.11): A4G13_RS01915 (WP_090654774.1, 454 aa)
  N(2)-acetyl-L-ornithine + 2-oxoglutarate = N-acetyl-L-glutamate 5-semialdehyde + L-glutamate
- ArgD, Acetylornithine aminotransferase (COG4992; EC 2.6.1.11;EC 2.6.1.17): A4G13_RS01720 (WP_090654724.1, 400 aa)
  N(2)-acetyl-L-ornithine + 2-oxoglutarate = N-acetyl-L-glutamate 5-semialdehyde + L-glutamate; N-succinyl-(2S,6S)-2,6-diaminopimelate + 2-oxoglutarate = (S)-2-succinylamino-6-oxoheptanedioate + L-glutamate
- ArgE, Acetylornithine deacetylase (COG0624; EC 3.5.1.16): A4G13_RS01195 (WP_090654431.1, 377 aa), A4G13_RS05240 (WP_090656590.1, 411 aa), A4G13_RS09695 (WP_090654184.1, 380 aa)
  N(2)-acetyl-L-ornithine + H2O = L-ornithine + acetate
- CarA, Carbamoylphosphate synthase small subunit (COG0505; EC 6.3.5.5): A4G13_RS08205 (WP_090655719.1, 375 aa)
  hydrogencarbonate + L-glutamine + 2 ATP + H2O = carbamoyl phosphate + L-glutamate + 2 ADP + phosphate + 2 H(+)
- CarB, Carbamoylphosphate synthase large subunit (COG0458; EC 6.3.5.5): A4G13_RS04925 (WP_090654907.1, 321 aa), A4G13_RS08200 (WP_090655716.1, 1070 aa)
  hydrogencarbonate + L-glutamine + 2 ATP + H2O = carbamoyl phosphate + L-glutamate + 2 ADP + phosphate + 2 H(+)
- ArgF, Ornithine carbamoyltransferase (COG0078; EC 2.1.3.3): A4G13_RS03170 (WP_011200248.1, 334 aa)
  carbamoyl phosphate + L-ornithine = L-citrulline + phosphate + H(+)
- ArgG, Argininosuccinate synthase (COG0137; EC 6.3.4.5): A4G13_RS04880 (WP_011200652.1, 444 aa)
  L-citrulline + L-aspartate + ATP = 2-(N(omega)-L-arginino)succinate + AMP + diphosphate + H(+)
- ArgH, Argininosuccinate lyase (COG0165; EC 4.3.2.1): A4G13_RS09710 (WP_011199419.1, 460 aa)
  2-(N(omega)-L-arginino)succinate = fumarate + L-arginine
Not found in this genome: ArgJ (COG1364)

Pathway or system: Arginine biosynthesis.
